Organism: Actinidia chinensis
Source: MapMan bin assignment (PLAZA 5.0)

Genes assigned to this bin (1):
- Actinidia00549

MapMan bin: Amino acid metabolism > biosynthesis > glutamate family > histidine > histidinol-phosphate phosphatase
Identifier: 4.1.1.2.8
Parent bin: Amino acid metabolism > biosynthesis > glutamate family > histidine
